Na+-translocating NADH dehydrogenase in Imtechella halotolerans JCM 17677

Genome GCF_028743515.2 (Bacteroidota); 6 of 7 orthologous groups present.

- NqrA, Na+-transporting NADH:ubiquinone oxidoreductase, subunit NqrA (COG1726; EC 7.2.1.1): PT603_RS00210 (WP_008238475.1, 447 aa)
- NqrB, Na+-transporting NADH:ubiquinone oxidoreductase, subunit NqrB (COG1805; EC 7.2.1.1): PT603_RS00215 (WP_008238474.1, 385 aa)
- NqrC, Na+-transporting NADH:ubiquinone oxidoreductase, subunit NqrC (COG2869; EC 7.2.1.1): PT603_RS00220 (WP_008238473.1, 236 aa)
- NqrD, Na+-transporting NADH:ubiquinone oxidoreductase, subunit NqrD (COG1347; EC 7.2.1.1): PT603_RS00225 (WP_008238471.1, 240 aa)
- NqrE, Na+-transporting NADH:ubiquinone oxidoreductase, subunit NqrE (COG2209; EC 7.2.1.1): PT603_RS00230 (WP_008238470.1, 204 aa)
- NqrF, Na+-transporting NADH:ubiquinone oxidoreductase, subunit NqrF (COG2871; EC 7.2.1.1): PT603_RS00235 (WP_008238468.1, 430 aa)
Not found in this genome: NqrM (COG2991)
